MapMan bin: Cell wall organisation > sporopollenin > exine wall formation > exine patterning factor (DEX1)
Species: Ceratophyllum demersum
Database: MapMan bin assignment (PLAZA 5.0)
Identifier: 21.8.3.1
Parent bin: Cell wall organisation > sporopollenin > exine wall formation

Genes assigned to this bin (2):
- CDE03G0023
- CDE04G3748
